Malonyl-CoA biosynthesis in 'Nostoc azollae' 0708

Class: Lipid metabolism. Proteins placed by automatic annotation (unreviewed entries).

Sub-pathway: malonyl-CoA from acetyl-CoA
Step 1 of 1: biotin carboxylase (EC 6.3.4.14). Genes: Aazo_0051 (D7DVJ3)
  N(6)-biotinyl-L-lysyl-[protein] + hydrogencarbonate + ATP = N(6)-carboxybiotinyl-L-lysyl-[protein] + ADP + phosphate + H(+) [RHEA:13501]
Step 1 of 1: acetyl-CoA carboxytransferase (EC 2.1.3.15). Genes: accD (Aazo_0969, D7E277), accA (Aazo_3369, D7E2V9)
  N(6)-carboxybiotinyl-L-lysyl-[protein] + acetyl-CoA = N(6)-biotinyl-L-lysyl-[protein] + malonyl-CoA [RHEA:54728]
